Pathway: Fructose and mannose metabolism - Tympanuchus pallidicinctus (lesser prairie-chicken)
KEGG pathway tpai00051
Organism: Tympanuchus pallidicinctus (lesser prairie-chicken) (Eukaryotes > Animals > Birds > Galliformes)
The steps and any description are KEGG's general ones. This genome's genes are matched to them by orthology.
Class: Metabolism > Carbohydrate metabolism

GDP-Man biosynthesis, Man => GDP-Man (module M01015, complete in this genome)
Step 1: D-Mannose => D-Mannose 6-phosphate. ATP + D-Mannose <=> ADP + D-Mannose 6-phosphate (R01326, EC 2.7.1.1). Catalysed by hexokinase: 128076272, HK1 (128078104), HK3 (128081670).
Step 2: D-Mannose 6-phosphate <=> D-Mannose 1-phosphate (R01818, EC 5.4.2.8). Catalysed by phosphomannomutase: PMM1 (128073353), PMM2 (128079201).
Step 3: D-Mannose 1-phosphate => GDP-mannose. GTP + D-Mannose 1-phosphate <=> Diphosphate + GDP-mannose (R00885, EC 2.7.7.13). Catalysed by mannose-1-phosphate guanylyltransferase: GMPPA (128076909), GMPPB (128078286).

GDP-L-Fuc biosynthesis, GDP-Man => GDP-L-Fuc (module M01016, complete in this genome)
Step 1: GDP-mannose => GDP-4-dehydro-6-deoxy-D-mannose. GDP-mannose <=> GDP-4-dehydro-6-deoxy-D-mannose + H2O (R00888, EC 4.2.1.47). Catalysed by GDPmannose 4,6-dehydratase: GMDS (128087716).
Step 2: GDP-4-dehydro-6-deoxy-D-mannose => GDP-L-fucose. GDP-L-fucose + NADP+ <=> GDP-4-dehydro-6-deoxy-D-mannose + NADPH + H+ (R05692, EC 1.1.1.271). Catalysed by GDP-L-fucose synthase: GFUS (128091616).

Further reactions
* D-Fructose 6-phosphate <=> D-Mannose 6-phosphate. D-Mannose 6-phosphate <=> D-Fructose 6-phosphate (R00772, EC 5.3.1.8). Catalysed by mannose-6-phosphate isomerase: MPI (128075241).
* D-Fructose => D-Fructose 6-phosphate. ATP + D-Fructose <=> ADP + D-Fructose 6-phosphate (R00760, EC 2.7.1.1). Catalysed by hexokinase: 128076272, HK1, HK3.
* D-Fructose 6-phosphate => D-Fructose 1,6-bisphosphate. ATP + D-Fructose 6-phosphate <=> ADP + D-Fructose 1,6-bisphosphate (R00756, EC 2.7.1.11). Catalysed by 6-phosphofructokinase 1: PFKL (128081765), PFKP (128085548).
* D-Fructose 1,6-bisphosphate => D-Fructose 6-phosphate. D-Fructose 1,6-bisphosphate + H2O <=> D-Fructose 6-phosphate + Orthophosphate (R00762, EC 3.1.3.11). Catalysed by fructose-1,6-bisphosphatase I: 128089606, 128089607.
* D-Fructose 1,6-bisphosphate <=> D-Glyceraldehyde 3-phosphate. D-Fructose 1,6-bisphosphate <=> Glycerone phosphate + D-Glyceraldehyde 3-phosphate (R01068, EC 4.1.2.13). Catalysed by fructose-bisphosphate aldolase, class I: ALDOC (128083507).
* beta-D-Fructose 2,6-bisphosphate => D-Fructose 6-phosphate. beta-D-Fructose 2,6-bisphosphate + H2O <=> D-Fructose 6-phosphate + Orthophosphate (R00763, EC 3.1.3.46). Catalysed by 6-phosphofructo-2-kinase / fructose-2,6-biphosphatase 3: PFKFB3 (128079617); fructose-2,6-bisphosphatase: TIGAR (128084479); 6-phosphofructo-2-kinase / fructose-2,6-biphosphatase 2: PFKFB2 (128088070); 6-phosphofructo-2-kinase / fructose-2,6-biphosphatase 4: 128078328.
* D-Fructose => D-Fructose 1-phosphate. ATP + D-Fructose <=> ADP + D-Fructose 1-phosphate (R00866, EC 2.7.1.3). Catalysed by ketohexokinase: KHK (128080613).
* D-Fructose 1-phosphate <=> Glycerone phosphate + D-Glyceraldehyde (R02568, EC 4.1.2.13). Catalysed by fructose-bisphosphate aldolase, class I: ALDOC.
* beta-D-Fructose 2,6-bisphosphate => beta-D-Fructose 6-phosphate. beta-D-Fructose 2,6-bisphosphate + H2O <=> beta-D-Fructose 6-phosphate + Orthophosphate (R02731, EC 3.1.3.46). Catalysed by 6-phosphofructo-2-kinase / fructose-2,6-biphosphatase 3: PFKFB3; fructose-2,6-bisphosphatase: TIGAR.
* D-Sorbitol <=> D-Fructose. D-Sorbitol + NAD+ <=> D-Fructose + NADH + H+ (R00875, EC 1.1.1.14). Catalysed by L-iditol 2-dehydrogenase: SORD (128075556).
* D-Sorbitol <=> alpha-D-Glucose. D-Sorbitol + NADP+ <=> alpha-D-Glucose + NADPH + H+ (R01787, EC 1.1.1.21). Catalysed by aldehyde reductase: 128073175, 128073366, 128073368, 128073369.
* L-Fucose => L-Fucose 1-phosphate. ATP + L-Fucose <=> ADP + L-Fucose 1-phosphate (R03161, EC 2.7.1.52). Catalysed by fucokinase: FCSK (128081718).
* L-Fucose 1-phosphate <=> GDP-L-fucose. GTP + L-Fucose 1-phosphate <=> Diphosphate + GDP-L-fucose (R01951, EC 2.7.7.30). Catalysed by fucose-1-phosphate guanylyltransferase: FPGT (128072634).

Modules complete in this genome
* GDP-L-Fuc biosynthesis, GDP-Man => GDP-L-Fuc (M01016)
* GDP-Man biosynthesis, Man => GDP-Man (M01015)
* GDP-Man biosynthesis, Fru-6P => GDP-Man (M01000)
